Vitamin B6 metabolism - Lentzea guizhouensis
KEGG pathway led00750
Organism: Lentzea guizhouensis (Prokaryotes > Bacteria > Actinomycetota > Lentzea)
Projected from a reference pathway through KEGG orthologs, so not all of it need apply to this organism.
Class: Metabolism > Metabolism of cofactors and vitamins

Reactions
2-Oxo-3-hydroxy-4-phosphobutanoate <=> O-Phospho-4-hydroxy-L-threonine. O-Phospho-4-hydroxy-L-threonine + 2-Oxoglutarate <=> 2-Oxo-3-hydroxy-4-phosphobutanoate + L-Glutamate (R05085, EC 2.6.1.52). Catalysed by phosphoserine aminotransferase: BBK82_11350.
Pyridoxine phosphate => Pyridoxal phosphate. Pyridoxine phosphate + Oxygen <=> Hydrogen peroxide + Pyridoxal phosphate (R00278, EC 1.4.3.5). Catalysed by pyridoxamine 5'-phosphate oxidase: BBK82_11295.
D-Ribose 5-phosphate + D-Glyceraldehyde 3-phosphate + L-Glutamine => Pyridoxal phosphate. D-Ribose 5-phosphate + D-Glyceraldehyde 3-phosphate + L-Glutamine <=> Pyridoxal phosphate + L-Glutamate + 3 H2O + Orthophosphate (R10089, EC 4.3.3.6). Catalysed by pyridoxal 5'-phosphate synthase pdxS subunit: BBK82_27160; pyridoxal 5'-phosphate synthase pdxT subunit: BBK82_27225.
O-Phospho-4-hydroxy-L-threonine => 4-Hydroxy-L-threonine. O-Phospho-4-hydroxy-L-threonine + H2O <=> 4-Hydroxy-L-threonine + Orthophosphate (R05086, EC 4.2.3.1). Catalysed by threonine synthase: BBK82_04325, BBK82_20555, BBK82_08800.
Pyridoxine <=> Pyridoxal. Pyridoxine + NADP+ <=> Pyridoxal + NADPH + H+ (R01708, EC 1.1.1.65). Catalysed by pyridoxine 4-dehydrogenase: BBK82_34805.
Pyridoxal => Pyridoxal phosphate. ATP + Pyridoxal <=> ADP + Pyridoxal phosphate (R00174, EC 2.7.1.35). Catalysed by pyridoxine kinase: BBK82_41545.
Pyridoxine <=> Pyridoxal. Pyridoxine + Oxygen <=> Pyridoxal + Hydrogen peroxide (R01711, EC 1.4.3.5). Catalysed by pyridoxamine 5'-phosphate oxidase: BBK82_11295.
Pyridoxine => Pyridoxine phosphate. ATP + Pyridoxine <=> ADP + Pyridoxine phosphate (R01909, EC 2.7.1.35). Catalysed by pyridoxine kinase: BBK82_41545.
Pyridoxamine phosphate => Pyridoxal phosphate. Pyridoxamine phosphate + H2O + Oxygen <=> Pyridoxal phosphate + Ammonia + Hydrogen peroxide (R00277, EC 1.4.3.5). Catalysed by pyridoxamine 5'-phosphate oxidase: BBK82_11295.
Pyridoxamine <=> Pyridoxal. Pyridoxamine + H2O + Oxygen <=> Pyridoxal + Ammonia + Hydrogen peroxide (R01710, EC 1.4.3.5). Catalysed by pyridoxamine 5'-phosphate oxidase: BBK82_11295.
Pyridoxamine => Pyridoxamine phosphate. ATP + Pyridoxamine <=> ADP + Pyridoxamine phosphate (R02493, EC 2.7.1.35). Catalysed by pyridoxine kinase: BBK82_41545.

Modules complete in this genome
Pyridoxal phosphate biosynthesis, R5P + glyceraldehyde-3P + glutamine => pyridoxal-P (M00916)
